EMBL GEMs Pseudoalteromonas shioyasakiensis JCM 18891, a genome-scale metabolic model of Pseudoalteromonas shioyasakiensis JCM 18891: subsystems with one or two reactions
The model file names no subsystems; reactions are grouped by the subsystem or pathway that their identifiers have in BiGG, VMH, KEGG or MetaCyc, so a group may be only a fragment of its pathway.

Propanoate metabolism
- ATP + CoA + Propionate (n-C3:0) => AMP + Propanoyl-CoA + Diphosphate in the cytosol. Acetyl-CoA synthase (propionate) (EC 6.2.1.17), encoded by PASHI_RS06930.
- CoA + NAD+ + (S)-Methylmalonate semialdehyde => CO2 + NADH + Propanoyl-CoA in the cytosol. (S)-Methylmalonate semialdehyde:NAD+ oxidoreductase (CoA-propanoylating) (EC 1.2.1.27), encoded by PASHI_RS02115.

Thiamine metabolism
- 5-amino-1-(5-phospho-D-ribosyl)imidazole + 2 H+ => 4-Amino-5-hydroxymethyl-2-methylpyrimidine + Glycolaldehyde + Phosphate in the cytosol. 4 amino 5 hydroxymethyl 2 methylpyrimidine synthetase, no gene assigned.

IMP Biosynthesis
- 5-amino-1-(5-phospho-D-ribosyl)imidazole + CO2 <=> 5-amino-1-(5-phospho-D-ribosyl)imidazole-4-carboxylate + H+ in the cytosol. Phosphoribosylaminoimidazole carboxylase (EC 4.1.1.21), encoded by purE and PASHI_RS09130.

Stickland Reaction
- 2-Oxoglutarate + D-Alanine <=> D-Glutamate + Pyruvate in the cytosol. D-alanine transaminase (EC 2.6.1.21), encoded by PASHI_RS09610.

Glycerolipid metabolism
- D-Glyceraldehyde + H+ + NADPH => Glycerol + NADP+ in the cytosol. Alcohol dehydrogenase  glycerol  NADP (EC 1.1.1.72), encoded by PASHI_RS08580 or PASHI_RS14060.
- D-Glyceraldehyde + H2O + NAD+ => (R)-Glycerate + 2 H+ + NADH in the cytosol. D-Glyceraldehyde dehydrogenase (EC 1.2.1.3), encoded by PASHI_RS14865.

Redox Metabolism
- Formaldehyde + H2O + NAD+ => Formate + 2 H+ + NADH in the cytosol. Aldehyde dehydrogenase  formaldehyde  NAD (EC 1.2.1.46), encoded by PASHI_RS02765.

Starch metabolism
- 199 H2O + Amylose (n=300 repeat units, alpha-1,4-glc) => 100 D-Glucose + 100 Maltose in the extracellular space. Amylose hydrolysis by alpha-1,4-amylase, encoded by PASHI_RS20990.

Phenylalanine, tyrosine and tryptophan biosynthesis
- Chorismate + Ammonium => Anthranilate + H+ + H2O + Pyruvate in the cytosol. Anthranilate synthase 2 (EC 4.1.3.27), encoded by PASHI_RS07420 and PASHI_RS07425.

Glycine, serine and threonine metabolism
- Betaine aldehyde + H2O + NAD+ => Glycine betaine + 2 H+ + NADH in the cytosol. Betaine-aldehyde dehydrogenase (EC 1.2.1.8), encoded by betB.
- L-Serine => H+ + Pyruvate + Ammonia in the cytosol. SER AL (EC 4.3.1.19), encoded by ilvA.

Alternate Carbon and Nitrogen source, Amines and Polyamines Metabolism
- Betaine aldehyde + H2O + NADP+ => Glycine betaine + 2 H+ + NADPH in the cytosol. Betaine-aldehyde dehydrogenase (EC 1.2.1.8), encoded by betB.

Cellulose Metabolism
- 2 H2O + Cellulose (n=6 repeating units) => 3 Cellobiose in the cytosol. Celluase, no gene assigned.

Other Amino Acid Metabolism
- Choline + NAD+ => Betaine aldehyde + H+ + NADH in the cytosol. Choline dehydrogenase (EC 1.1.1.1), encoded by betA.
- L-Alanine + Reduced glutathione => Cys-Gly + 5 L Glutamyl L alanine in the cytosol. G glutamyltransferase (EC 2.3.2.2), encoded by ggt or (ggt and ggt).

Putative Transporters
- Cyanate [extracellular space] + H+ [extracellular space] => Cyanate [cytosol] + H+ [cytosol]. Cyanate transport via proton symport, encoded by PASHI_RS14175.
- 4-Aminobutanoate [cytosol] + L-Glutamate [extracellular space] <=> L-Glutamate [cytosol] + 4-Aminobutanoate [extracellular space]. 4-aminobutyrate/glutamate antiport, no gene assigned.

Folate biosynthesis
- Dihydroneopterin => Glycolaldehyde + 2 Amino 4 hydroxy 6 hydroxymethyl 7 8 dihydropteridine in the cytosol. Dihydroneopterin aldolase, encoded by folK.

Riboflavin metabolism
- GTP + 3 H2O => Formate + 2 H+ + Diphosphate + 2 5 Diamino 6 hydroxy 4 5 phosphoribosylamino pyrimidine in the cytosol. GTP cyclohydrolase II, encoded by PASHI_RS06095 or ribBA.
- H+ + H2O + 2 5 Diamino 6 hydroxy 4 5 phosphoribosylamino pyrimidine => 5-Amino-6-(5'-phosphoribosylamino)uracil + Ammonium in the cytosol. Diaminohydroxyphosphoribosylaminopyrimidine deaminase, encoded by ribD.

Tetrahydrobiopterin
- H+ + NADH + 6,7-Dihydrobiopterin => NAD+ + Tetrahydrobiopterin in the cytosol. 6,7-dihydropteridine reductase (EC 1.5.1.34), encoded by PASHI_RS03140.

Valine, leucine and isoleucine degradation
- H2O + 2-Methylprop-2-enoyl-CoA => (S)-3-Hydroxyisobutyryl-CoA in the cytosol. 3-hydroxyacyl-CoA dehydratase (3-hydroxyisobutyryl-CoA) (mitochondria) (EC 4.2.1.17), no gene assigned.

Energy Metabolism
- 2 Fe3+ [extracellular space] + Ubiquinol [cytosol] => 2 Fe2+ [extracellular space] + 2 H+ [extracellular space] + Ubiquinone [cytosol]. Quinon:iron(III) oxidoreductase, no gene assigned.

Iron uptake and metabolism
- 2 Flavodoxin semi oxidized + NADPH => 2 Flavodoxin reduced + H+ + NADP+ in the cytosol. Flavodoxin reductase (NADPH), encoded by (fldB and PASHI_RS09455) or (fldA and PASHI_RS09455).

Membrane Metabolism
- 5 L Glutamyl L alanine => L-Alanine + 5-Oxoproline in the cytosol. GGLUCT2, no gene assigned.

Glyoxylate and dicarboxylate metabolism
- Glyoxylate + H2O + NAD+ => 2 H+ + NADH + Oxalate in the cytosol. Glyoxylate oxidase, encoded by PASHI_RS14865.

Glycogen Metabolism
- 1124 H2O + Glycogen (n=1500 repeat units) (glc alpha 1,4/6 glc) => 750 D-Glucose + 375 Maltose in the extracellular space. Glycogen hydrolysis by samylases, encoded by PASHI_RS20990.

Calvin cycle/Pentose phosphate pathway
- (R)-S-Lactoylglutathione <=> Reduced glutathione + Methylglyoxal in the cytosol. Glyoxalase I; Ni-dependent (EC 4.4.1.5), encoded by gloA.

Glutathione metabolism
- 2 Reduced glutathione + Hydrogen peroxide => Oxidized glutathione + 2 H2O in the cytosol. Glutathione peridoxase (EC 1.11.1.9), encoded by PASHI_RS15585 or PASHI_RS17255.
- ATP + 2 H2O + 5-Oxoproline => ADP + L-Glutamate + H+ + Phosphate in the cytosol. 5-Oxoproline amidohydrolase (ATP-hydrolysing) (ir) (EC 3.5.2.9), no gene assigned.

Terpenoid backbone biosynthesis
- Hydroxymethylglutaryl CoA => Acetoacetate + Acetyl-CoA in the cytosol. Hydroxymethylglutaryl-CoA lyase (EC 4.1.3.4), encoded by PASHI_RS02150.

Citrate cycle (TCA cycle)
- Isocitrate + NAD+ <=> 2-Oxoglutarate + CO2 + NADH in the cytosol. Isocitrate dehydrogenase (NAD) (EC 1.1.1.41), encoded by PASHI_RS11230.

Central Metabolism
- Myo-Inositol + NAD+ => H+ + NADH + 2-Inosose in the cytosol. Inositol 2-dehydrogenase (EC 1.1.1.18), encoded by PASHI_RS11690.
- Acetoacetate + Succinyl-CoA => Acetoacetyl-CoA + Succinate in the cytosol. 3-oxoacid CoA-transferase (Succinyl-CoA: acetoacetate) (EC 2.8.3.5), encoded by PASHI_RS02155 or PASHI_RS02160 or (PASHI_RS15905 and PASHI_RS15910).

Channel-type facilitator
- Potassium [cytosol] + H+ [extracellular space] => H+ [cytosol] + Potassium [extracellular space]. Potassium transport out via proton antiport, encoded by PASHI_RS20425 or PASHI_RS20420 or PASHI_RS20405 or PASHI_RS20400 or PASHI_RS20410.

Laminarine Metabolism
- 14 H2O + Laminarin (n=30 repeat units, beta -1,3 glc) => 15 Laminaribiose in the extracellular space. Laminarinase (extracellular), encoded by PASHI_RS07570.

Fructose and mannose metabolism
- GTP + H+ + D-Mannose 1-phosphate => GDP-D-mannose + Diphosphate in the cytosol. Mannose 1 phosphate guanylyltransferase (EC 2.7.7.13), encoded by murU.
- NAD+ + D-Sorbitol => D-Fructose + H+ + NADH in the cytosol. D sorbitol dehydrogenase  D fructose producing (EC 1.1.1.15), no gene assigned.

Nucleotide Metabolism
- H+ + H2O + 5-Methylcytosine <=> Ammonium + Thymine in the cytosol. 5-Methylcytosine aminohydrolase (EC 3.5.4.1), encoded by tadA.

Polyprenyl Metabolism
- 2-C-methyl-D-erythritol 2,4-cyclodiphosphate + H+ => 1-hydroxy-2-methyl-2-(E)-butenyl 4-diphosphate + H2O in the cytosol. 2C-methyl-D-erythritol 2,4 cyclodiphosphate dehydratase, encoded by ispG.

Vitamins and Cofactor Biosynthesis
- FADH2 + H+ + 5,10-Methylenetetrahydrofolate => 5-Methyltetrahydrofolate + FAD in the cytosol. 5,10-methylenetetrahydrofolate reductase (FADH2) (EC 1.7.99.5), no gene assigned.
- D-4'-Phosphopantothenate + CTP + L-Cysteine => N-((R)-4-Phosphopantothenoyl)-L-cysteine + CDP + H+ + Phosphate in the cytosol. Phosphopantothenate-cysteine ligase (EC 6.3.2.5), encoded by coaBC.

Other
- H+ + Ammonia <=> Ammonium in the cytosol. Ammomnium proton dissociation, spontaneous (no gene).

Biomass and maintenance functions
- ATP + H2O => ADP + H+ + Phosphate in the cytosol. Nucleoside-triphosphatase (ATP) (EC 3.6.4.9), encoded by ftsH or rsgA or hscA.
- ATP + H2O => ADP + H+ + Phosphate in the cytosol. ATP maintenance requirement (EC 3.6.1.15, 3.6.1.3, 3.6.1.5), spontaneous (no gene).

Nitrite metabolism
- Nitrate + Reduced thioredoxin => H2O + Nitrite + Oxidized thioredoxin in the cytosol. NTRARz, encoded by PASHI_RS01125.

Arabinogalactan biosynthesis
- DTDP-L-rhamnose + Undecaprenyl diphospho N-acetyl-glucosamine => DTDP + H+ + Rhamanosyl-N-acetylglucosamyl-undecaprenyl diphosphate in the cytosol. Rhamnosyltransferase (LPS O16 antigen biosynthesis), no gene assigned.

Homogentisate Pathway
- O2 + L-Phenylalanine + Tetrahydrobiopterin => H2O + L-Tyrosine + 6,7-Dihydrobiopterin in the cytosol. L-Phenylalanine,tetrahydrobiopterin:oxygen oxidoreductase (4-hydroxylating) Phenylalanine, tyrosine and tryptophan biosynthesis EC:1.14.16.1, encoded by phhA.

Respiration
- ATP + Diphosphate => ADP + Inorganic triphosphate in the cytosol. Polyphosphate kinase, encoded by ppk1 or ppk2.
- ATP + Phosphate => ADP + Diphosphate in the cytosol. Polyphosphate kinase, encoded by ppk1 or ppk2.

Secondary transporters
- H+ [extracellular space] + D-Sorbitol [extracellular space] => H+ [cytosol] + D-Sorbitol [cytosol]. D sorbitol transport in via proton symport, encoded by PASHI_RS14090.

Cofactor Metabolism
- Isochorismate + Succinic semialdehyde => 2-Succinyl-6-hydroxy-2,4-cyclohexadiene-1-carboxylate + Pyruvate in the cytosol. SHCHCS, no gene assigned.

Alanine, aspartate and glutamate metabolism
- Pyruvate + L-Serine <=> L-Alanine + Hydroxypyruvate in the cytosol. Serine-pyruvate aminotransferase (EC 2.6.1.51), no gene assigned.

Oxidoreduction of electron transfer metabolites
- H+ + NADPH + Succinyl-CoA <=> CoA + NADP+ + Succinic semialdehyde in the cytosol. Succinyl-coA reductase (NADPH) (EC 1.2.1.76), encoded by PASHI_RS13805.

SUCC transport
- ATP [cytosol] + H2O [cytosol] + Succinate [extracellular space] => ADP [cytosol] + H+ [cytosol] + Phosphate [cytosol] + Succinate [cytosol]. Succinate transport via ABC system, encoded by WP_062565779.1.

SUC transport
- ATP [cytosol] + H2O [cytosol] + Sucrose [extracellular space] => ADP [cytosol] + H+ [cytosol] + Phosphate [cytosol] + Sucrose [cytosol]. Sucrose transport in via ABC transport, no gene assigned.

Phosphate and sulfur
- 4 H+ + 3 NADPH + Sulfite => 3 H2O + Hydrogen sulfide + 3 NADP+ in the cytosol. Sulfite reductase  NADPH2 (EC 1.8.1.2), encoded by mioC.

Cofactor and Prosthetic Group Metabolism
- Hydrogen peroxide + Reduced thioredoxin => 2 H2O + Oxidized thioredoxin in the cytosol. Hydrogen peroxide reductase (thioredoxin) (EC 1.11.1.16), encoded by trxA and bcp.

Tryptophan metabolism
- 2-Oxoglutarate + L-Tryptophan <=> L-Glutamate + Indolepyruvate in the cytosol. Tryptophan transaminase (EC 2.6.1.27), encoded by PASHI_RS15600.

UREA CYCLE
- 2 H+ + H2O + Urea => CO2 + 2 Ammonium in the cytosol. Urease (EC 3.5.1.5), no gene assigned.